Phosphotransferase system (PTS) - Sulfurovum mangrovi
KEGG pathway smab02060
Organism: Sulfurovum mangrovi (Prokaryotes > Bacteria > Campylobacterota > Sulfurovum)
Genes are placed on KEGG's reference pathway by orthology. The organism may not use every step.
Class: Environmental Information Processing > Membrane transport

Interactions and regulation (reference wiring, genes placed by orthology):
Key: -> activation, -| inhibition, => induced expression, =| repressed expression, --- binding, -+- dissociation, ..> indirect effect, -/- lost interaction, ... state change.
D-Glucose is linked to LN246_12150 [crr] (relation type not given)
LN246_12150 [crr] is linked to D-Glucose 6-phosphate (relation type not given)
N-Acetyl-D-glucosamine is linked to LN246_12100 [nagE] (relation type not given)
LN246_12100 [nagE] is linked to N-Acetyl-D-glucosamine 6-phosphate (relation type not given)
Maltose/D-Glucose is linked to LN246_12150 [crr] (relation type not given)
LN246_12150 [crr] is linked to Maltose 6'-phosphate/D-Glucose 6-phosphate (relation type not given)
Arbutin/Salicin/Cellobiose is linked to LN246_12150 [crr] (relation type not given)
LN246_12150 [crr] is linked to Arbutin 6-phosphate/Salicin 6-phosphate/6-Phospho-beta-D-glucosyl-(1,4)-D-glucose (relation type not given)
alpha,alpha-Trehalose is linked to LN246_12150 [crr] (relation type not given)
LN246_12150 [crr] is linked to alpha,alpha'-Trehalose 6-phosphate (relation type not given)
N-Acetylmuramate is linked to LN246_12150 [crr] (relation type not given)
LN246_12150 [crr] is linked to N-Acetylmuramic acid 6-phosphate (relation type not given)

Genes:
LN246_12150: PTS glucose transporter subunit IIA [K02777; EC 2.7.1.-]
LN246_12100: PTS transporter subunit EIIC [K02804; EC 2.7.1.193]
LN246_12095: HPr family phosphocarrier protein [K23993; EC 2.7.3.9, 2.7.1.202]
